D-alanine biosynthesis in Gordonia namibiensis NBRC 108229

Class: Amino-acid biosynthesis. Proteins placed by automatic annotation (unreviewed entries).

Sub-pathway: D-alanine from L-alanine
Step 1 of 1: alanine racemase (EC 5.1.1.1). Genes: alr (GONAM_10_02240, K6VU39)
  L-alanine = D-alanine [RHEA:20249]
